Organism: Hydrococcus rivularis NIES-593. Proteins placed by automatic annotation (unreviewed entries).

Sub-pathway: D-glyceraldehyde 3-phosphate and glycerone phosphate from D-glucose
Step 2 of 4: glucose-6-phosphate isomerase (EC 5.3.1.9). Genes: pgi (NIES593_03860, A0A1U7HRQ7)
  alpha-D-glucose 6-phosphate = beta-D-fructose 6-phosphate [RHEA:11816]
Step 3 of 4: 6-phosphofructokinase (EC 2.7.1.11). Genes: pfkA (NIES593_21715, A0A1U7H7W6), pfkA (NIES593_18885, A0A1U7HA56)
  beta-D-fructose 6-phosphate + ATP = beta-D-fructose 1,6-bisphosphate + ADP + H(+) [RHEA:16109]
Step 4 of 4: fructose-bisphosphate aldolase (EC 4.1.2.13). Genes: NIES593_01430 (A0A1U7HT45)
  beta-D-fructose 1,6-bisphosphate = D-glyceraldehyde 3-phosphate + dihydroxyacetone phosphate [RHEA:14729]

Sub-pathway: D-glyceraldehyde 3-phosphate from glycerone phosphate
Step 1 of 1: triose-phosphate isomerase (EC 5.3.1.1). Genes: tpiA (NIES593_16275, A0A1U7HC68)
  D-glyceraldehyde 3-phosphate = dihydroxyacetone phosphate [RHEA:18585]

Sub-pathway: pyruvate from D-glyceraldehyde 3-phosphate
Step 2 of 5: phosphoglycerate kinase (EC 2.7.2.3). Genes: pgk (NIES593_16350, A0A1U7HCC3)
  (2R)-3-phosphoglycerate + ATP = (2R)-3-phospho-glyceroyl phosphate + ADP [RHEA:14801]
Step 3 of 5: phosphoglycerate mutase (2,3-diphosphoglycerate-dependent) (EC 5.4.2.11); phosphoglycerate mutase (2,3-diphosphoglycerate-independent) (EC 5.4.2.12). Genes: gpmA (NIES593_19005, A0A1U7H9R0), gpmI (NIES593_05585, A0A1U7HNU2)
  (2R)-2-phosphoglycerate = (2R)-3-phosphoglycerate [RHEA:15901]
Step 4 of 5: phosphopyruvate hydratase (EC 4.2.1.11). Genes: eno (NIES593_06105, A0A1U7HMK0)
  (2R)-2-phosphoglycerate = phosphoenolpyruvate + H2O [RHEA:10164]
Step 5 of 5: pyruvate kinase (EC 2.7.1.40). Genes: NIES593_20700 (A0A1U7H8V4), NIES593_19000 (A0A1U7H9V9)
  pyruvate + ATP = phosphoenolpyruvate + ADP + H(+) [RHEA:18157]

Pathway: glycolysis (carbohydrate degradation) in Hydrococcus rivularis NIES-593.
